A KEGG organism pathway
Organism: Porifericola rhodea (Prokaryotes > Bacteria > Bacteroidota > Porifericola)
Derived from the reference map by orthology, which does not show that the pathway is active here.

[Reaction sequence 1 (genes listed for only part of it)]
Step 1: Sulfate <=> Adenylyl sulfate. ATP + Sulfate <=> Diphosphate + Adenylyl sulfate (R00529, EC 2.7.7.4). Catalysed by sulfate adenylyltransferase subunit 1: cysN (PZB74_07245); sulfate adenylyltransferase subunit 2: cysD (PZB74_07240).
Step 2: Adenylyl sulfate => 3'-Phosphoadenylyl sulfate. ATP + Adenylyl sulfate <=> ADP + 3'-Phosphoadenylyl sulfate (R00509, EC 2.7.1.25). Catalysed by adenylylsulfate kinase: cysC (PZB74_07235).
Step 3: 3'-Phosphoadenylyl sulfate => Sulfite. Thioredoxin + 3'-Phosphoadenylyl sulfate <=> Thioredoxin disulfide + Sulfite + Adenosine 3',5'-bisphosphate (R02021, EC 1.8.4.8). Catalysed by phosphoadenosine phosphosulfate reductase: PZB74_00355, PZB74_15870.
Step 4: Sulfite <=> Hydrogen sulfide. Reaction R00858 or R00859. No gene is listed for this step.

[Further reactions]
* L-Serine => O-Acetyl-L-serine. L-Serine + Acetyl-CoA <=> O-Acetyl-L-serine + CoA (R00586, EC 2.3.1.30). Catalysed by serine O-acetyltransferase: PZB74_12175.
* 3'-Phosphoadenylyl sulfate => Adenylyl sulfate. 3'-Phosphoadenylyl sulfate + H2O <=> Adenylyl sulfate + Orthophosphate (R00508, EC 3.1.3.7). Catalysed by 3'(2'), 5'-bisphosphate nucleotidase: cysQ (PZB74_06525); bifunctional oligoribonuclease and PAP phosphatase NrnA: PZB74_05865.
* O-Succinyl-L-homoserine + Hydrogen sulfide => Succinate + L-Homocysteine. O-Succinyl-L-homoserine + Hydrogen sulfide <=> L-Homocysteine + Succinate (R01288, EC 2.5.1.-). Catalysed by O-succinylhomoserine sulfhydrylase: PZB74_15875.
* Hydrogen sulfide => Polysulfide. n Hydrogen sulfide + n Quinone <=> Polysulfide + n Hydroquinone (R10152, EC 1.8.5.4). Catalysed by sulfide:quinone oxidoreductase: PZB74_19585.
* L-Homoserine => O-Succinyl-L-homoserine. Succinyl-CoA + L-Homoserine <=> CoA + O-Succinyl-L-homoserine (R01777, EC 2.3.1.46). Catalysed by homoserine O-acetyltransferase/O-succinyltransferase: metX (PZB74_14320).

Name of this pathway: Sulfur metabolism - Porifericola rhodea
KEGG pathway prho00920
Class: Metabolism > Energy metabolism
